A KEGG organism pathway
Organism: Rhizobium leguminosarum bv. trifolii CB782 (Prokaryotes > Bacteria > Alphaproteobacteria > Rhizobium)
Derived from the reference map by orthology, which does not show that the pathway is active here.

Reactions
- Geranylgeranyl diphosphate => Prephytoene diphosphate. 2 Geranylgeranyl diphosphate <=> Diphosphate + Prephytoene diphosphate (R02065, EC 2.5.1.32). Catalysed by 15-cis-phytoene synthase: RLEG12_18950.
- Prephytoene diphosphate => 15-cis-Phytoene. Prephytoene diphosphate <=> Diphosphate + 15-cis-Phytoene (R04218, EC 2.5.1.32). Catalysed by 15-cis-phytoene synthase: RLEG12_18950.
- Prephytoene diphosphate => 15-cis-Phytoene. Prephytoene diphosphate <=> all-trans-Phytoene + Diphosphate (R07270, EC 2.5.1.32). Catalysed by 15-cis-phytoene synthase: RLEG12_18950.

Compounds on the reference map, across all species
Geranylgeranyl diphosphate; trans,trans-Farnesyl diphosphate; beta-Carotene; Prephytoene diphosphate; Presqualene diphosphate; all-trans-Phytoene; all-trans-Phytofluene; 15-cis-Phytoene; all-trans-zeta-Carotene; all-trans-Neurosporene; Lycopene; alpha-Carotene; beta-Zeacarotene; gamma-Carotene; Abscisate; Zeaxanthin; Antheraxanthin; Astaxanthin; Canthaxanthin; Capsanthin; Capsorubin; delta-Carotene; Zeinoxanthin; beta-Cryptoxanthin; Echinenone; Lutein; Neoxanthin; Neurosporaxanthin; Torulene; Violaxanthin; Strigol; Phaseic acid; 9'-cis-Neoxanthin; 9-cis-Violaxanthin; Xanthoxin; Xanthoxic acid; Abscisic aldehyde; Abscisic alcohol; 8'-Hydroxyabscisate; 9,9'-dicis-zeta-Carotene; 7,9,7',9'-tetracis-Lycopene; 1'-Hydroxy-gamma-carotene; 1'-Hydroxytorulene; 1'-Hydroxy-gamma-carotene glucoside; 1'-Hydroxy-gamma-carotene glucoside ester; 3,4-Dehydrolycopene; 3,4-Dehydrorhodopin; Anhydrorhodovibrin; Rhodovibrin; Hydroxyspirilloxanthin; Spirilloxanthin; 2-Ketospirilloxanthin; 2,2'-Diketospirilloxanthin; 3,4-Dihydroanhydrorhodovibrin; 3',4'-Dihydrorhodovibrin; 3,4,3',4'-Tetrahydrospirilloxanthin; Chloroxanthin; 3,4-Dihydrospheroidene; Demethylspheroidene; Spheroidene; Hydroxyspheroidene; Spheroidenone; Hydroxyspheroidenone; Chlorobactene; Hydroxychlorobactene; Hydroxychlorobactene glucoside; Hydroxychlorobactene glucoside ester; (2'S)-Deoxymyxol 2'-(2,4-di-O-methyl-alpha-L-fucoside); (3R,2'S)-Myxol 2'-(2,4-di-O-methyl-alpha-L-fucoside); (2'S)-Deoxymyxol 2'-alpha-L-fucoside; (3R,2'S)-Myxol 2'-alpha-L-fucoside; (3S,2'S)-4-Ketomyxol 2'-alpha-L-fucoside; Isorenieratene; 3'-Hydroxyechinenone; 3-Hydroxyechinenone; Phoenicoxanthin; Adonixanthin; Zeaxanthin diglucoside; Abscisic acid glucose ester; Dihydrophaseic acid; alpha-Cryptoxanthin; Thermocryptoxanthin; Thermozeaxanthin; Thermobiszeaxanthin; 4,4'-Diapophytoene; 4,4'-Diaponeurosporene; 4,4'-Diaponeurosporenic acid; Glucosyl-4,4'-diaponeurosporenoate; Staphyloxanthin; Rhodopinal; Rhodopinal glucoside; (2S,2'S)-Oscillol; (2S,2'S)-Oscillol 2,2'-di(alpha-L-fucoside); epsilon-Carotene; R.g.-Keto I; R.g.-Keto III; Thiothece-474; Okenone; Caloxanthin; Nostoxanthin; 7,8-Dihydro-beta-carotene; beta-Isorenieratene; Astaxanthin diester; Strigolactone ABC-rings; 5-Deoxystrigol; 7,9,9'-tricis-Neurosporene; 9,15,9'-tricis-zeta-Carotene; 15,9'-dicis-Phytofluene; 1-Hydroxy-1,2-dihydrolycopene; 4,4'-Diapolycopene; 4,4'-Diapolycopenedial; 4,4'-Diaponeurosporen-4-al; 4'-Apo-beta,psi-caroten-4'-al; 9-cis-beta-Carotene; 9-cis-10'-Apo-beta-carotenal; Carlactone; 4,4'-Diapolycopene-4,4'-dioate; Dihydroisopentenyldehydrorhodopin; Isopentenyldehydrorhodopin; Dihydrobisanhydrobacterioruberin; 1'-Hydroxy-1',2'-dihydro-beta,psi-caroten-4'-one; Bisanhydrobacterioruberin; Monoanhydrobacterioruberin; Bacterioruberin; Sorgomol; (11R)-Carlactonoic acid; (11R)-Methyl carlactonoate; (11R)-Hydroxymethyl carlactonoate

This pathway is Carotenoid biosynthesis - Rhizobium leguminosarum bv. trifolii CB782.
KEGG pathway rlu00906
Class: Metabolism > Metabolism of terpenoids and polyketides

Related pathways
- Terpenoid backbone biosynthesis
